# Tryptophan metabolism - Aurantimicrobium minutum
KEGG pathway amin00380
Organism: Aurantimicrobium minutum (Prokaryotes > Bacteria > Actinomycetota > Aurantimicrobium)
Derived from the reference map by orthology, which does not show that the pathway is active here.
Only part of this genome's gene assignments is listed here.
Class: Metabolism > Amino acid metabolism

## Reactions
  L-Tryptophan => L-Formylkynurenine. L-Tryptophan + Oxygen <=> L-Formylkynurenine (R00678, EC 1.13.11.11). Catalysed by tryptophan 2,3-dioxygenase: AUMI_115120.
  3-Hydroxy-L-kynurenine => 3-Hydroxyanthranilate. 3-Hydroxy-L-kynurenine + H2O <=> 3-Hydroxyanthranilate + L-Alanine (R02668, EC 3.7.1.3). Catalysed by kynureninase: AUMI_115100.
  2-Aminomuconate semialdehyde => 2-Aminomuconate. 2-Aminomuconate semialdehyde + NAD+ + H2O <=> 2-Aminomuconate + H+ + NADH (R03889, EC 1.2.1.32). Catalysed by aminomuconate-semialdehyde/2-hydroxymuconate-6-semialdehyde dehydrogenase: AUMI_10070.
  5-Hydroxy-L-tryptophan => Serotonin. 5-Hydroxy-L-tryptophan <=> Serotonin + CO2 (R02701, EC 4.1.1.28). Catalysed by aromatic-L-amino-acid/L-tryptophan decarboxylase: AUMI_111230.
  L-Tryptophan => Tryptamine. L-Tryptophan <=> Tryptamine + CO2 (R00685, EC 4.1.1.105, 4.1.1.28). Catalysed by aromatic-L-amino-acid/L-tryptophan decarboxylase: AUMI_111230.
  3-Hydroxyanthranilate => Cinnavalininate. 2 3-Hydroxyanthranilate + 4 Oxygen <=> Cinnavalininate + 2 Superoxide + 2 Hydrogen peroxide + 2 H+ (R02670, EC 1.11.1.21). Catalysed by catalase-peroxidase: AUMI_14420.
  Indole-3-acetaldehyde => Indole-3-acetate. Indole-3-acetaldehyde + NAD+ + H2O <=> Indole-3-acetate + NADH + H+ (R02678, EC 1.2.1.3). Catalysed by aldehyde dehydrogenase (NAD+): AUMI_18300, AUMI_19480.
  (Indol-3-yl)acetamide => Indole-3-acetate. (Indol-3-yl)acetamide + H2O <=> Indole-3-acetate + Ammonia (R03096, EC 3.5.1.4). Catalysed by amidase: AUMI_111270.
  L-Formylkynurenine => Formylanthranilate. L-Formylkynurenine + H2O <=> Formylanthranilate + L-Alanine (R03936, EC 3.7.1.3). Catalysed by kynureninase: AUMI_115100.
  L-Kynurenine => Anthranilate. L-Kynurenine + H2O <=> Anthranilate + L-Alanine (R00987, EC 3.7.1.3). Catalysed by kynureninase: AUMI_115100.
  2-Oxoadipate => Glutaryl-CoA. 2-Oxoadipate + CoA + NAD+ <=> Glutaryl-CoA + CO2 + NADH + H+ (R01933, EC 1.2.1.-). Catalysed by dihydrolipoyl dehydrogenase: AUMI_14750.
  Glutaryl-CoA => Crotonoyl-CoA. Glutaryl-CoA + Electron-transferring flavoprotein <=> Crotonoyl-CoA + Reduced electron-transferring flavoprotein + CO2 (R02488, EC 1.3.8.6). Catalysed by glutaryl-CoA dehydrogenase: AUMI_18580.
  5-Hydroxykynurenine => 5-Hydroxykynurenamine. 5-Hydroxykynurenamine + CO2 <=> 5-Hydroxykynurenine (R04909, EC 4.1.1.28). Catalysed by aromatic-L-amino-acid/L-tryptophan decarboxylase: AUMI_111230.
  5-Hydroxyindoleacetaldehyde => 5-Hydroxyindoleacetate. 5-Hydroxyindoleacetaldehyde + NAD+ + H2O <=> 5-Hydroxyindoleacetate + H+ + NADH (R04903, EC 1.2.1.3). Catalysed by aldehyde dehydrogenase (NAD+): AUMI_18300, AUMI_19480.
